Glycerolipid metabolism in Anopheles aquasalis

Class: Lipid metabolism. Proteins placed by automatic annotation (unreviewed entries).

Other members. Genes: T1DU33
